L-lysine biosynthesis via AAA pathway in Flavobacterium bomense

Class: Amino-acid biosynthesis. Proteins placed by automatic annotation (unreviewed entries).

Sub-pathway: L-lysine from L-alpha-aminoadipate (fungal route)
Step 3 of 3: saccharopine dehydrogenase (NAD(+), L-lysine-forming) (EC 1.5.1.7). Genes: EKL98_08555 (A0A432CM91)
  L-saccharopine + NAD(+) + H2O = L-lysine + 2-oxoglutarate + NADH + H(+) [RHEA:12440]
